Protein biosynthesis > translation initiation > Pre-Initiation Complex (PIC) module > eIF2 Met-tRNA binding factor activity > eIF2-alpha kinase regulator (GCN20)
Actinidia chinensis, MapMan bin assignment (PLAZA 5.0)

Identifier: 17.4.1.2.7
Parent bin: Protein biosynthesis > translation initiation > Pre-Initiation Complex (PIC) module > eIF2 Met-tRNA binding factor activity

Genes assigned to this bin (1):
- Actinidia22187
